Sphingolipid metabolism - Gadus morhua (Atlantic cod)
KEGG pathway gmh00600
Organism: Gadus morhua (Atlantic cod) (Eukaryotes > Animals > Fishes > other Teleostei)
Projected from a reference pathway through KEGG orthologs, so not all of it need apply to this organism.
Class: Metabolism > Lipid metabolism

## Sphingosine biosynthesis (module M00099, complete in this genome)
1) Palmitoyl-CoA => 3-Dehydrosphinganine. Palmitoyl-CoA + L-Serine <=> 3-Dehydrosphinganine + CoA + CO2 (R01281, EC 2.3.1.50). Catalysed by serine palmitoyltransferase: sptlc2b (115534098), 115538886, sptlc1 (115542154).
2) 3-Dehydrosphinganine => Sphinganine. Sphinganine + NADP+ <=> 3-Dehydrosphinganine + NADPH + H+ (R02978, EC 1.1.1.102). Catalysed by 3-dehydrosphinganine reductase: kdsr (115548188).
3) Sphinganine => Dihydroceramide. Acyl-CoA + Sphinganine <=> CoA + Dihydroceramide (R06517, EC 2.3.1.291, 2.3.1.297, 2.3.1.298, 2.3.1.299). Catalysed by sphingoid base N-stearoyltransferase: cers1 (115556054); sphingoid base N-palmitoyltransferase: cers6 (115533462), 115552527, cers5 (115557500); very-long-chain ceramide synthase / ultra-long-chain ceramide synthase: cers3b (115551394), cers3a (115558443).
4) Dihydroceramide => N-Acylsphingosine. Dihydroceramide + 2 Ferrocytochrome b5 + Oxygen + 2 H+ <=> N-Acylsphingosine + 2 Ferricytochrome b5 + 2 H2O (R06519, EC 1.14.19.17). Catalysed by sphingolipid 4-desaturase/C4-monooxygenase: degs2 (115543997), degs1 (115560503).
5) N-Acylsphingosine => Sphingosine. N-Acylsphingosine + H2O <=> Fatty acid + Sphingosine (R01494, EC 3.5.1.23). Catalysed by alkaline ceramidase: acer2 (115541125), acer1 (115556223); acid ceramidase: asah1b (115539725); neutral ceramidase: asah2 (115530757).

## Lactosylceramide biosynthesis (module M00066, complete in this genome)
1) N-Acylsphingosine => Glucosylceramide. UDP-glucose + N-Acylsphingosine <=> UDP + Glucosylceramide (R01497, EC 2.4.1.80). Catalysed by ceramide glucosyltransferase: ugcg (115532131).
2) Glucosylceramide => Lactosylceramide. Glucosylceramide + UDP-alpha-D-galactose <=> Lactosylceramide + UDP (R03354, EC 2.4.1.274). Catalysed by beta-1,4-galactosyltransferase 6: b4galt6 (115555303); beta-1,4-galactosyltransferase 5: b4galt5 (115539874).

## Further reactions
- Sphingosine 1-phosphate => Ethanolamine phosphate. Sphingosine 1-phosphate <=> Ethanolamine phosphate + Hexadecenal (R06516, EC 4.1.2.27). Catalysed by sphinganine-1-phosphate aldolase: sgpl1 (115560120).
- Dihydroceramide => Sphinganine. Dihydroceramide + H2O <=> Fatty acid + Sphinganine (R06518, EC 3.5.1.23). Catalysed by dihydroceramidase: acer3 (115547828); acid ceramidase: asah1b; neutral ceramidase: asah2.
- Sphinganine 1-phosphate => Ethanolamine phosphate. Sphinganine 1-phosphate <=> Ethanolamine phosphate + Hexadecanal (R02464, EC 4.1.2.27). Catalysed by sphinganine-1-phosphate aldolase: sgpl1.
- Sphinganine 1-phosphate => Sphinganine. Sphinganine 1-phosphate + H2O <=> Sphinganine + Orthophosphate (R06520, EC 3.1.3.4). Catalysed by phospholipid phosphatase: plpp1a (115542595), 115544138, plpp3 (115555204), plpp2b (115555845); sphingosine-1-phosphate phosphatase 1: sgpp1a (115534249), sgpp1b (115543467); sphingosine-1-phosphate phosphotase 2: sgpp2 (115560836).
- Phytoceramide => Phytosphingosine. Phytoceramide + H2O <=> Fatty acid + Phytosphingosine (R06528, EC 3.5.1.23). Catalysed by acid ceramidase: asah1b; neutral ceramidase: asah2.
- N-Acylsphingosine => Ceramide 1-phosphate. ATP + N-Acylsphingosine <=> ADP + Ceramide 1-phosphate (R01495, EC 2.7.1.138). Catalysed by ceramide kinase: zgc:158263 (115549507).
- Ceramide 1-phosphate => N-Acylsphingosine. Ceramide 1-phosphate + H2O <=> N-Acylsphingosine + Orthophosphate (R06522, EC 3.1.3.4). Catalysed by phospholipid phosphatase: plpp1a, 115544138, plpp3, plpp2b; sphingosine-1-phosphate phosphatase 1: sgpp1a, sgpp1b; sphingosine-1-phosphate phosphotase 2: sgpp2.
- N-Acylsphingosine => Galactosylceramide. UDP-alpha-D-galactose + N-Acylsphingosine <=> UDP + Galactosylceramide (R01500, EC 2.4.1.47). Catalysed by ceramide galactosyltransferase: ugt8 (115540580).
- Galactosylceramide => N-Acylsphingosine. Galactosylceramide + H2O <=> D-Galactose + N-Acylsphingosine (R03617, EC 3.2.1.46). Catalysed by galactosylceramidase: galcb (115543845).
- Sphingomyelin => N-Acylsphingosine. Sphingomyelin + H2O <=> N-Acylsphingosine + Choline phosphate (R02541, EC 3.1.4.12). Catalysed by sphingomyelin phosphodiesterase: smpd1 (115546539); sphingomyelin phosphodiesterase 2: smpd2b (115556884); sphingomyelin phosphodiesterase 3: smpd3 (115551276), smpd5 (115553857); sphingomyelin phosphodiesterase 4: smpd4 (115556959).
- N-Acylsphingosine => Ceramide phosphoethanolamine. Phosphatidylethanolamine + N-Acylsphingosine <=> Ceramide phosphoethanolamine + 1,2-Diacyl-sn-glycerol (R13541, EC 2.7.8.48). Catalysed by ceramide phosphoethanolamine synthase / phosphatidylethanolamine phospholipase C: samd8b (115531371), 115559958.
- Digalactosylceramide => Galactosylceramide. Digalactosylceramide + H2O <=> Galactosylceramide + D-Galactose (R04019, EC 3.2.1.22). Catalysed by alpha-galactosidase: gla (115552107).
- Sulfatide => Galactosylceramide. Sulfatide + H2O <=> Galactosylceramide + Sulfate (R04856, EC 3.1.6.8). Catalysed by arylsulfatase A: arsa (115551345).
- Sphingosine => N-Acylsphingosine. Acyl-CoA + Sphingosine <=> CoA + N-Acylsphingosine (R01496, EC 2.3.1.291, 2.3.1.297, 2.3.1.298, 2.3.1.299). Catalysed by sphingoid base N-stearoyltransferase: cers1; sphingoid base N-palmitoyltransferase: cers6, 115552527, cers5; very-long-chain ceramide synthase / ultra-long-chain ceramide synthase: cers3b, cers3a.
- Sphingosine => Psychosine. UDP-alpha-D-galactose + Sphingosine <=> UDP + Psychosine (R01928, EC 2.4.1.47). Catalysed by ceramide galactosyltransferase: ugt8.
- Psychosine => Sphingosine. Psychosine + H2O <=> D-Galactose + Sphingosine (R13179, EC 3.2.1.46). Catalysed by galactosylceramidase: galcb.
- Glucosylceramide => N-Acylsphingosine. Glucosylceramide + H2O <=> D-Glucose + N-Acylsphingosine (R01498, EC 3.2.1.45). Catalysed by glucosylceramidase: gba1 (115553577); non-lysosomal glucosylceramidase: gba2 (115529247).
- Lactosylceramide => Glucosylceramide. Lactosylceramide + H2O <=> Glucosylceramide + D-Galactose (R03355, EC 3.2.1.23). Catalysed by beta-galactosidase: glb1 (115540917).
- Lactosylceramide sulfate => Lactosylceramide. Lactosylceramide sulfate + H2O <=> Lactosylceramide + Sulfate (R12961, EC 3.1.6.8). Catalysed by arylsulfatase A: arsa.
- Lactosylceramide sulfate => Gangliotriaosylceramide-II3 sulfate. UDP-N-acetyl-D-galactosamine + Lactosylceramide sulfate <=> UDP + Gangliotriaosylceramide-II3 sulfate (R12962, EC 2.4.1.92). Catalysed by (N-Acetylneuraminyl)-galactosylglucosylceramide N-acetylgalactosaminyltransferase: b4galnt1a (115547281), b4galnt1b (115557529).
- Gangliotriaosylceramide-II3 sulfate => Lactosylceramide sulfate. Gangliotriaosylceramide-II3 sulfate + H2O <=> Lactosylceramide sulfate + N-Acetyl-D-galactosamine (R12963, EC 3.2.1.52). Catalysed by hexosaminidase: hexb (115541523), 115541524, 115541527, hexa (115550804).
- Sphingosine 1-phosphate => Sphingosine. Sphingosine 1-phosphate + H2O <=> Sphingosine + Orthophosphate (R06521, EC 3.1.3.4). Catalysed by phospholipid phosphatase: plpp1a, 115544138, plpp3, plpp2b; sphingosine-1-phosphate phosphatase 1: sgpp1a, sgpp1b; sphingosine-1-phosphate phosphotase 2: sgpp2.
- GM4 => Galactosylceramide. Galactosylceramide + N-Acetylneuraminate <=> GM4 + H2O (R04018, EC 3.2.1.18). Catalysed by sialidase-1: neu1 (115535709).
- Globoside => alpha-D-Galactosyl-(1->4)-beta-D-galactosyl-(1->4)-beta-D-glucosyl-(1<->1)-ceramide. alpha-D-Galactosyl-(1->4)-beta-D-galactosyl-(1->4)-beta-D-glucosyl-(1<->1)-ceramide + N-Acetyl-D-galactosamine <=> Globoside + H2O (R04184, EC 3.2.1.52). Catalysed by hexosaminidase: hexb, 115541524, 115541527, hexa.
- alpha-D-Galactosyl-(1->4)-beta-D-galactosyl-(1->4)-beta-D-glucosyl-(1<->1)-ceramide => Lactosylceramide. alpha-D-Galactosyl-(1->4)-beta-D-galactosyl-(1->4)-beta-D-glucosyl-(1<->1)-ceramide + H2O <=> D-Galactose + Lactosylceramide (R03618, EC 3.2.1.22). Catalysed by alpha-galactosidase: gla.
- D-Galactosyl-N-acetyl-D-galactosaminyl-(N-acetylneuraminyl)-D-galactosyl-D-glucosylceramide => N-Acetyl-D-galactosaminyl-(N-acetylneuraminyl)-D-galactosyl-D-glucosylceramide. D-Galactosyl-N-acetyl-D-galactosaminyl-(N-acetylneuraminyl)-D-galactosyl-D-glucosylceramide + H2O <=> N-Acetyl-D-galactosaminyl-(N-acetylneuraminyl)-D-galactosyl-D-glucosylceramide + D-Galactose (R04633, EC 3.2.1.23). Catalysed by beta-galactosidase: glb1.
- N-Acetyl-D-galactosaminyl-(N-acetylneuraminyl)-D-galactosyl-D-glucosylceramide => GM3. N-Acetyl-D-galactosaminyl-(N-acetylneuraminyl)-D-galactosyl-D-glucosylceramide + H2O <=> GM3 + N-Acetyl-D-galactosamine (R04586, EC 3.2.1.52). Catalysed by hexosaminidase: hexb, 115541524, 115541527, hexa.
- GM3 => Lactosylceramide. Lactosylceramide + N-Acetylneuraminate <=> GM3 + H2O (R03491, EC 3.2.1.18). Catalysed by sialidase-1: neu1.
- GA1 => GA2. GA1 + H2O <=> GA2 + D-Galactose (R05112, EC 3.2.1.23). Catalysed by beta-galactosidase: glb1.
- GA2 => Lactosylceramide. GA2 + H2O <=> Lactosylceramide + N-Acetyl-D-galactosamine (R03492, EC 3.2.1.52). Catalysed by hexosaminidase: hexb, 115541524, 115541527, hexa.
- D-Glucosylsphingosine => Sphingosine. D-Glucosylsphingosine + H2O <=> D-Glucose + Sphingosine (R13178, EC 3.2.1.45). Catalysed by glucosylceramidase: gba1; non-lysosomal glucosylceramidase: gba2.

## Other genes on the map
- sftpba (115542751): prosaposin-like isoform X1 [K12382]
- sftpbb (115545240): prosaposin-like [K12382]
- gm2a (115552419): ganglioside GM2 activator [K12383]

## Modules complete in this genome
- Lactosylceramide biosynthesis (M00066)
- Sphingosine biosynthesis (M00099)
- Ceramide biosynthesis (M00094)
